(R)-pantothenate biosynthesis in Acer yangbiense

Class: Cofactor biosynthesis. Proteins placed by automatic annotation (unreviewed entries).

Sub-pathway: (R)-pantothenate from (R)-pantoate and beta-alanine
Step 1 of 1: pantoate--beta-alanine ligase (AMP-forming) (EC 6.3.2.1). Genes: EZV62_010691 (A0A5C7I325), EZV62_010966 (A0A5C7I618)
  (R)-pantoate + beta-alanine + ATP = (R)-pantothenate + AMP + diphosphate + H(+) [RHEA:10912]
